RNA processing > organelle machinery > pre-mRNA splicing > plastidial RNA splicing > group-II intron splicing > basal splicing factor (WTF1)
Phyllostachys edulis, MapMan bin assignment (PLAZA 5.0)

Identifier: 16.11.4.1.1.4
Parent bin: RNA processing > organelle machinery > pre-mRNA splicing > plastidial RNA splicing > group-II intron splicing

Genes assigned to this bin (2):
- PH02Gene04208
- PH02Gene22235
